Lysine biosynthesis - Pseudomonas rhodesiae
KEGG pathway prx00300
Organism: Pseudomonas rhodesiae (Prokaryotes > Bacteria > other Gammaproteobacteria > Pseudomonas)
Genes are placed on KEGG's reference pathway by orthology. The organism may not use every step.
Class: Metabolism > Amino acid metabolism

Lysine biosynthesis, succinyl-DAP pathway, aspartate => lysine (module M00016, complete in this genome)
1) L-Aspartate => 4-Phospho-L-aspartate. ATP + L-Aspartate <=> ADP + 4-Phospho-L-aspartate (R00480, EC 2.7.2.4). Catalysed by aspartate kinase: HRH33_20755.
2) 4-Phospho-L-aspartate => L-Aspartate 4-semialdehyde. L-Aspartate 4-semialdehyde + Orthophosphate + NADP+ <=> 4-Phospho-L-aspartate + NADPH + H+ (R02291, EC 1.2.1.11). Catalysed by aspartate-semialdehyde dehydrogenase: asd (HRH33_18165).
3) L-Aspartate 4-semialdehyde => (2S,4S)-4-Hydroxy-2,3,4,5-tetrahydrodipicolinate. L-Aspartate 4-semialdehyde + Pyruvate <=> (2S,4S)-4-Hydroxy-2,3,4,5-tetrahydrodipicolinate + H2O (R10147, EC 4.3.3.7). Catalysed by 4-hydroxy-tetrahydrodipicolinate synthase: HRH33_07805, HRH33_08060.
4) (2S,4S)-4-Hydroxy-2,3,4,5-tetrahydrodipicolinate => 2,3,4,5-Tetrahydrodipicolinate. 2,3,4,5-Tetrahydrodipicolinate + NAD+ + H2O <=> (2S,4S)-4-Hydroxy-2,3,4,5-tetrahydrodipicolinate + NADH + H+ (R04198, EC 1.17.1.8). Catalysed by 4-hydroxy-tetrahydrodipicolinate reductase: dapB (HRH33_23010). Alternatively: 2,3,4,5-Tetrahydrodipicolinate + NADP+ + H2O <=> (2S,4S)-4-Hydroxy-2,3,4,5-tetrahydrodipicolinate + NADPH + H+ (R04199, EC 1.17.1.8). Catalysed by 4-hydroxy-tetrahydrodipicolinate reductase: dapB.
5) 2,3,4,5-Tetrahydrodipicolinate => N-Succinyl-2-L-amino-6-oxoheptanedioate. Succinyl-CoA + 2,3,4,5-Tetrahydrodipicolinate + H2O <=> CoA + N-Succinyl-2-L-amino-6-oxoheptanedioate (R04365, EC 2.3.1.117). Catalysed by 2,3,4,5-tetrahydropyridine-2,6-dicarboxylate N-succinyltransferase: dapD (HRH33_07130).
6) N-Succinyl-2-L-amino-6-oxoheptanedioate <=> N-Succinyl-LL-2,6-diaminoheptanedioate. N-Succinyl-LL-2,6-diaminoheptanedioate + 2-Oxoglutarate <=> N-Succinyl-2-L-amino-6-oxoheptanedioate + L-Glutamate (R04475, EC 2.6.1.17). Catalysed by acetylornithine/N-succinyldiaminopimelate aminotransferase: HRH33_08925, HRH33_24595; N-succinyldiaminopimelate aminotransferase: dapC (HRH33_07145).
7) N-Succinyl-LL-2,6-diaminoheptanedioate => LL-2,6-Diaminoheptanedioate. N-Succinyl-LL-2,6-diaminoheptanedioate + H2O <=> Succinate + LL-2,6-Diaminoheptanedioate (R02734, EC 3.5.1.18). Catalysed by succinyl-diaminopimelate desuccinylase: dapE (HRH33_07105).
8) LL-2,6-Diaminoheptanedioate <=> meso-2,6-Diaminoheptanedioate (R02735, EC 5.1.1.7). Catalysed by diaminopimelate epimerase: HRH33_10630, dapF (HRH33_16180), dapF (HRH33_26240).
9) meso-2,6-Diaminoheptanedioate => L-Lysine. meso-2,6-Diaminoheptanedioate <=> L-Lysine + CO2 (R00451, EC 4.1.1.20). Catalysed by diaminopimelate decarboxylase: lysA (HRH33_26235).

Further reactions
2-Oxoadipate <=> L-2-Aminoadipate. L-2-Aminoadipate + 2-Oxoglutarate <=> 2-Oxoadipate + L-Glutamate (R01939, EC 2.6.1.39). Catalysed by 2-aminoadipate transaminase: HRH33_18855.
meso-2,6-Diaminoheptanedioate => UDP-N-acetylmuramoyl-L-alanyl-gamma-D-glutamyl-meso-2,6-diaminopimelate. ATP + UDP-N-acetylmuramoyl-L-alanyl-D-glutamate + meso-2,6-Diaminoheptanedioate <=> ADP + Orthophosphate + UDP-N-acetylmuramoyl-L-alanyl-gamma-D-glutamyl-meso-2,6-diaminopimelate (R02788, EC 6.3.2.13). Catalysed by UDP-N-acetylmuramoyl-L-alanyl-D-glutamate--2,6-diaminopimelate ligase: HRH33_05555.
UDP-N-acetylmuramoyl-L-alanyl-gamma-D-glutamyl-meso-2,6-diaminopimelate => UDP-N-acetylmuramoyl-L-alanyl-D-glutamyl-6-carboxy-L-lysyl-D-alanyl-D-alanine. ATP + UDP-N-acetylmuramoyl-L-alanyl-gamma-D-glutamyl-meso-2,6-diaminopimelate + D-Alanyl-D-alanine <=> ADP + Orthophosphate + UDP-N-acetylmuramoyl-L-alanyl-D-glutamyl-6-carboxy-L-lysyl-D-alanyl-D-alanine (R04617, EC 6.3.2.10). Catalysed by UDP-N-acetylmuramoyl-tripeptide--D-alanyl-D-alanine ligase: HRH33_05560.
L-Homoserine <=> L-Aspartate 4-semialdehyde. L-Homoserine + NAD+ <=> L-Aspartate 4-semialdehyde + NADH + H+ (R01773, EC 1.1.1.3). Catalysed by homoserine dehydrogenase: HRH33_21905.
L-Homoserine <=> L-Aspartate 4-semialdehyde. L-Homoserine + NADP+ <=> L-Aspartate 4-semialdehyde + NADPH + H+ (R01775, EC 1.1.1.3). Catalysed by homoserine dehydrogenase: HRH33_21905.

Modules complete in this genome
Lysine biosynthesis, succinyl-DAP pathway, aspartate => lysine (M00016)
